# Histidine metabolism - Paraburkholderia tropica
KEGG pathway ptro00340
Organism: Paraburkholderia tropica (Prokaryotes > Bacteria > Betaproteobacteria > Paraburkholderia)
Genes are placed on KEGG's reference pathway by orthology. The organism may not use every step.
Class: Metabolism > Amino acid metabolism

## Histidine biosynthesis, PRPP => histidine (module M00026, complete in this genome)
1) 5-Phospho-alpha-D-ribose 1-diphosphate <=> 1-(5-Phospho-D-ribosyl)-ATP. 1-(5-Phospho-D-ribosyl)-ATP + Diphosphate <=> ATP + 5-Phospho-alpha-D-ribose 1-diphosphate (R01071, EC 2.4.2.17). Catalysed by ATP phosphoribosyltransferase: G5S35_13045; ATP phosphoribosyltransferase regulatory subunit: G5S35_06095.
2) 1-(5-Phospho-D-ribosyl)-ATP => Phosphoribosyl-AMP. 1-(5-Phospho-D-ribosyl)-ATP + H2O <=> Phosphoribosyl-AMP + Diphosphate (R04035, EC 3.6.1.31). Catalysed by phosphoribosyl-ATP pyrophosphohydrolase: G5S35_13005.
3) Phosphoribosyl-AMP => 5-(5-Phospho-D-ribosylaminoformimino)-1-(5-phosphoribosyl)-imidazole-4-carboxamide. Phosphoribosyl-AMP + H2O <=> 5-(5-Phospho-D-ribosylaminoformimino)-1-(5-phosphoribosyl)-imidazole-4-carboxamide (R04037, EC 3.5.4.19). Catalysed by phosphoribosyl-AMP cyclohydrolase: hisI (G5S35_13010).
4) 5-(5-Phospho-D-ribosylaminoformimino)-1-(5-phosphoribosyl)-imidazole-4-carboxamide <=> N-(5'-Phospho-D-1'-ribulosylformimino)-5-amino-1-(5''-phospho-D-ribosyl)-4-imidazolecarboxamide (R04640, EC 5.3.1.16). Catalysed by phosphoribosylformimino-5-aminoimidazole carboxamide ribotide isomerase: hisA (G5S35_13020).
5) N-(5'-Phospho-D-1'-ribulosylformimino)-5-amino-1-(5''-phospho-D-ribosyl)-4-imidazolecarboxamide => D-erythro-1-(Imidazol-4-yl)glycerol 3-phosphate. N-(5'-Phospho-D-1'-ribulosylformimino)-5-amino-1-(5''-phospho-D-ribosyl)-4-imidazolecarboxamide + L-Glutamine <=> D-erythro-1-(Imidazol-4-yl)glycerol 3-phosphate + 1-(5'-Phosphoribosyl)-5-amino-4-imidazolecarboxamide + L-Glutamate (R04558, EC 4.3.2.10). Catalysed by imidazole glycerol-phosphate synthase subunit HisF: hisF (G5S35_13015); imidazole glycerol-phosphate synthase subunit HisH: hisH (G5S35_13025).
6) D-erythro-1-(Imidazol-4-yl)glycerol 3-phosphate => 3-(Imidazol-4-yl)-2-oxopropyl phosphate. D-erythro-1-(Imidazol-4-yl)glycerol 3-phosphate <=> 3-(Imidazol-4-yl)-2-oxopropyl phosphate + H2O (R03457, EC 4.2.1.19). Catalysed by imidazoleglycerol-phosphate dehydratase: hisB (G5S35_13030).
7) 3-(Imidazol-4-yl)-2-oxopropyl phosphate <=> L-Histidinol phosphate. L-Histidinol phosphate + 2-Oxoglutarate <=> 3-(Imidazol-4-yl)-2-oxopropyl phosphate + L-Glutamate (R03243, EC 2.6.1.9). Catalysed by histidinol-phosphate aminotransferase: G5S35_01460, G5S35_10470, G5S35_13035.
8) L-Histidinol phosphate => L-Histidinol. L-Histidinol phosphate + H2O <=> L-Histidinol + Orthophosphate (R03013, EC 3.1.3.15). Catalysed by histidinol-phosphatase: hisN (G5S35_16370).
9) L-Histidinol => L-Histidinal. L-Histidinol + NAD+ <=> L-Histidinal + NADH + H+ (R03012, EC 1.1.1.23). Catalysed by histidinol dehydrogenase: hisD (G5S35_13040).
10) L-Histidinal => L-Histidine. L-Histidinal + H2O + NAD+ <=> L-Histidine + NADH + H+ (R01163, EC 1.1.1.23). Catalysed by histidinol dehydrogenase: hisD.

## Histidine degradation, histidine => N-formiminoglutamate => glutamate (module M00045, complete in this genome)
1) L-Histidine => Urocanate. L-Histidine <=> Urocanate + Ammonia (R01168, EC 4.3.1.3). Catalysed by histidine ammonia-lyase: hutH (G5S35_09140), G5S35_25905, G5S35_26800.
2) Urocanate => 4-Imidazolone-5-propanoate. 4-Imidazolone-5-propanoate <=> Urocanate + H2O (R02914, EC 4.2.1.49). Catalysed by urocanate hydratase: G5S35_17160.
3) 4-Imidazolone-5-propanoate => N-Formimino-L-glutamate. 4-Imidazolone-5-propanoate + H2O <=> N-Formimino-L-glutamate (R02288, EC 3.5.2.7). Catalysed by imidazolonepropionase: G5S35_17150.
4) N-Formimino-L-glutamate => N-Formyl-L-glutamate. N-Formimino-L-glutamate + H2O <=> N-Formyl-L-glutamate + Ammonia (R02286, EC 3.5.3.13). Catalysed by formimidoylglutamate deiminase: G5S35_17145.
5) N-Formyl-L-glutamate => L-Glutamate. N-Formyl-L-glutamate + H2O <=> Formate + L-Glutamate (R00525, EC 3.5.1.68). Catalysed by N-formylglutamate deformylase: hutG (G5S35_17140).

## Further reactions
  L-Histidine => Hercynine. L-Histidine + 3 S-Adenosyl-L-methionine + H+ <=> Hercynine + 3 S-Adenosyl-L-homocysteine (R01169, EC 2.1.1.44). Catalysed by L-histidine Nalpha-methyltransferase: egtD (G5S35_20685).
  Imidazole-4-acetaldehyde => Imidazole-4-acetate. Imidazole-4-acetaldehyde + NAD+ + H2O <=> Imidazole-4-acetate + NADH + H+ (R04065, EC 1.2.1.3). Catalysed by aldehyde dehydrogenase (NAD+): G5S35_03695, G5S35_06780, G5S35_24120, G5S35_26025, G5S35_27620, G5S35_28165, G5S35_29100, G5S35_37615.

## Compounds on the reference map, across all species
L-Glutamate; 2-Oxoglutarate; L-Aspartate; 5-Phospho-alpha-D-ribose 1-diphosphate; L-Histidine; Carnosine; Histamine; N-Formimino-L-glutamate; Urocanate; L-Histidinol; N-Formyl-L-aspartate; N-Formyl-L-glutamate; L-Histidinol phosphate; N(pi)-Methyl-L-histidine; beta-Alanyl-N(pi)-methyl-L-histidine; 3-(Imidazol-4-yl)-2-oxopropyl phosphate; L-Histidinal; 1-(5-Phospho-D-ribosyl)-ATP; Phosphoribosyl-AMP; Imidazole-4-acetate; Imidazol-5-yl-pyruvate; N-Formimino-L-aspartate; 4-Imidazolone-5-propanoate; 1-(5-Phosphoribosyl)imidazole-4-acetate; D-erythro-1-(Imidazol-4-yl)glycerol 3-phosphate; 1-(5'-Phosphoribosyl)-5-amino-4-imidazolecarboxamide; 5-(5-Phospho-D-ribosylaminoformimino)-1-(5-phosphoribosyl)-imidazole-4-carboxamide; N-(5'-Phospho-D-1'-ribulosylformimino)-5-amino-1-(5''-phospho-D-ribosyl)-4-imidazolecarboxamide; N-Methylhistamine; Imidazole-4-acetaldehyde; (1-Ribosylimidazole)-4-acetate; 4-Imidazolone-5-acetate; 4-(beta-Acetylaminoethyl)imidazole; Hydantoin-5-propionate; Imidazole lactate; Ergothioneine; Thiourocanic acid; 4-Oxoglutaramate; Hercynine; Methylimidazole acetaldehyde; Methylimidazoleacetic acid; N-Carbamyl-L-glutamate; Isoglutamine; Formylisoglutamine; Dihydrourocanate; S-(Hercyn-2-yl)-L-cysteine S-oxide; gamma-L-Glutamyl-S-(hercyn-2-yl)-L-cysteine S-oxide

## Modules complete in this genome
  Histidine biosynthesis, PRPP => histidine (M00026)
  Histidine degradation, histidine => N-formiminoglutamate => glutamate (M00045)

## Related pathways
  Pentose phosphate pathway; Purine metabolism; Alanine, aspartate and glutamate metabolism
